Phosphatidylethanolamine biosynthesis in Microvirga mediterraneensis

Class: Phospholipid metabolism. Proteins placed by automatic annotation (unreviewed entries).

Sub-pathway: phosphatidylethanolamine from CDP-diacylglycerol
Step 2 of 2: phosphatidylserine decarboxylase (EC 4.1.1.65). Genes: psd (H0S73_17840, A0A838BSV5)
  a 1,2-diacyl-sn-glycero-3-phospho-L-serine + H(+) = a 1,2-diacyl-sn-glycero-3-phosphoethanolamine + CO2 [RHEA:20828]
